Trans-cinnamate biosynthesis in Hordeum vulgare

Class: Phenylpropanoid metabolism. Proteins placed by automatic annotation (unreviewed entries).

Sub-pathway: trans-cinnamate from L-phenylalanine
Step 1 of 1: phenylalanine ammonia-lyase (EC 4.3.1.24); phenylalanine/tyrosine ammonia-lyase (EC 4.3.1.25). Genes: PAL (O04876)
  L-phenylalanine = (E)-cinnamate + NH4(+) [RHEA:21384]

Not placed at a step:
Other members. Genes: A8R7D3, PAL (O04869)
